Zfx
Organism: Rattus norvegicus (translated from human by orthology)
Identifier: A0A096MJI1

Regulation collected from pathway and interaction resources:
1. A0A0G2JSI8 regulates transcription of Zfx [HTRIdb; PMID 20610535]
2. Foxp3 regulates transcription of Zfx [HTRIdb; PMID 20554955]